Clusters of the STRING functional association network
Organism: Fusobacterium nucleatum subsp. nucleatum ATCC 25586
Each line gives the genes, then the name.

FN0056, FN0222, FN0336, recX, FN0831, FN0891, FN1003, FN1004, FN1032, FN1310, FN1311, FN1312, FN1320, FN1385, FN1498, FN1832, FN1833, FN1834, FN1910, FN1911, FN2046 -> Mixed, incl. Protein transport, and TonB, C-terminal
FN0056, FN0336, recX, FN0891, FN1003, FN1004, FN1032, FN1385, FN1910, FN1911, FN2046 -> Mostly uncharacterized, incl. POTRA domain, and Regulation of DNA repair
FN0056, FN0336, FN0891, FN1032, FN1385, FN2046 -> Mixed, incl. Secondary metabolic process, and Endonuclease/exonuclease/phosphatase superfamily
FN0831, FN1310, FN1311, FN1312, FN1832, FN1833, FN1834 -> Mixed, incl. TonB, C-terminal, and MotA/TolQ/ExbB proton channel
FN1819, FN1820, FN1821, FN1822, FN1823 -> ABC transporter transmembrane region, and Flavodoxin domain
FN0390, FN0391, FN0392, FN0393, FN0394, FN0395 -> Mixed, incl. Cof family, and Pyridoxamine 5-phosphate oxidase, putative
FN0300, FN0301, FN0302, FN0305, FN0306, FN0307, FN0762, FN0763, FN0764, mscL, FN0767, FN0768, FN0769, FN0770, FN0771, FN0772, FN0773, FN0774, FN0775, FN0817, FN0882, FN0884, FN0885, FN1966, FN1967, FN1968, FN1969, FN1970, FN1971 -> Mixed, incl. Iron coordination entity transport, and Periplasmic binding protein
FN0300, FN0301, FN0302, FN0305, FN0306, FN0307, FN0817, FN0882, FN0884, FN0885, FN1966, FN1967, FN1968, FN1969, FN1970, FN1971 -> Mixed, incl. Iron coordination entity transport, and Periplasmic binding protein
FN0300, FN0301, FN0302, FN0305, FN0306, FN0307 -> Iron import into cell, and Periplasmic binding protein
FN1967, FN1968, FN1969, FN1970, FN1971 -> Iron coordination entity transport, and Periplasmic binding protein
FN0762, FN0763, FN0764, mscL, FN0767, FN0768, FN0769, FN0770, FN0771, FN0772, FN0773, FN0774, FN0775 -> Mixed, incl. Cellular chemical homeostasis, and Flavodoxin domain
FN0767, FN0768, FN0769, FN0770, FN0771, FN0772 -> Mixed, incl. Iron coordination entity transport, and Flavodoxin domain
FN1060, FN1061, FN1062, FN1063, FN1064, FN1065, FN1067, FN1068, trmFO, FN1071, FN1072, FN1073, FN1075, FN1076 -> Mixed, incl. Alpha/Beta hydrolase fold, and Horizontal gene transfer
FN1067, FN1068, trmFO, FN1071, FN1072, FN1073 -> Mixed, incl. Horizontal gene transfer, and Integrase, catalytic domain
FN1060, FN1061, FN1062, FN1063, FN1064, FN1065 -> Mixed, incl. Alpha/beta hydrolase fold-1, and Amidohydrolase
yidC, FN0538, secY, secA, FN2042 -> Translocation
FN0213, gmhA, FN0541, FN0542, FN0543, FN0544, FN0546, FN0590, FN0591, lpxC, fabZ, lpxA, FN0596, FN0597, FN0598, FN0599, FN0610, FN0694, FN0695, FN0696, FN0698, secD, secF, FN0701, kdsB, FN0903, FN0930, FN0992, FN1016, FN1023, FN1024, FN1025, FN1029, FN1030, FN1031, FN1033, FN1034, FN1035, FN1036, FN1037, FN1038, FN1039, FN1040, FN1041, FN1042, FN1043, lpxK, kdsA, FN1269, trmB, FN1786, lpxD -> Mixed, incl. Lipopolysaccharide biosynthesis, and Oligosaccharide metabolic process
FN0213, gmhA, FN0541, FN0542, FN0543, FN0544, FN0546, FN0590, FN0591, lpxC, fabZ, lpxA, FN0596, FN0597, FN0598, FN0599, FN0610, FN0694, FN0696, FN0698, secD, secF, FN0701, kdsB, FN0903, FN0930, FN0992, FN1016, lpxK, kdsA, FN1269, trmB, FN1786, lpxD -> Mixed, incl. Lipopolysaccharide biosynthesis, and Oligosaccharide metabolic process
FN0213, gmhA, FN0541, FN0542, FN0543, FN0544, FN0546, lpxC, fabZ, lpxA, FN0596, FN0597, FN0598, kdsB, FN0903, FN0930, FN0992, FN1016, lpxK, kdsA, FN1269, trmB, FN1786, lpxD -> Lipopolysaccharide biosynthesis, and Glycosyl transferase, family 9
FN0213, lpxC, fabZ, lpxA, FN0596, FN0597, FN0598, kdsB, FN0903, lpxK, kdsA, trmB, lpxD -> Lipopolysaccharide biosynthesis, and Lipid transporter activity
FN0213, FN0597, kdsB, FN0903, lpxK, kdsA, trmB, lpxD -> Lipopolysaccharide biosynthesis
lpxC, fabZ, lpxA, FN0596, FN0598 -> Lipid A biosynthesis, and Lipid transporter activity
FN0541, FN0542, FN0543, FN0544, FN0546, FN0992 -> Glycosyl transferase, family 9, and NodB homology domain
FN0696, FN0698, secD, secF, FN0701 -> SecD/SecF GG Motif, and RNA 5-end processing
FN0695, FN1023, FN1024, FN1025, FN1029, FN1030, FN1031, FN1033, FN1034, FN1035, FN1036, FN1037, FN1038, FN1039, FN1040, FN1041, FN1042, FN1043 -> Mixed, incl. Permease LptG/LptF-related, and Flavoprotein-like superfamily
FN0695, FN1023, FN1024, FN1025, FN1029, FN1030, FN1031, FN1033, FN1034, FN1035, FN1036, FN1037 -> Mixed, incl. Permease LptG/LptF-related, and Flavoprotein-like superfamily
FN0695, FN1025, FN1029, FN1030, FN1031, FN1033 -> Mixed, incl. Permease LptG/LptF-related, and Branched-chain amino acid ATP-binding cassette transporter, C-terminal
FN1038, FN1039, FN1040, FN1041, FN1042 -> Mixed, incl. Antibiotic metabolic process, and S1 domain
FN0119, FN0162, FN0471, FN0667, FN0895, FN0896, FN0897, FN0898, FN0899, FN0900, FN0901, FN0904, FN0944, FN1149, FN1150, FN1151, FN1153, FN1154, FN1158, FN1653, FN1679, FN1940 -> Mixed, incl. Multi antimicrobial extrusion protein, and S-adenosyl-L-methionine binding
FN0119, FN0162, FN0471, FN0667, FN0895, FN0896, FN0897, FN0898, FN0899, FN0900, FN0901, FN0904, FN0944, FN1653, FN1679, FN1940 -> Mixed, incl. Multi antimicrobial extrusion protein, and S-adenosyl-L-methionine binding
FN0471, FN0667, FN0944, FN1679, FN1940 -> Multi antimicrobial extrusion protein, and YadA head domain repeat (2 copies)
FN0898, FN0899, FN0900, FN0901, FN0904 -> Mixed, incl. S-adenosyl-L-methionine binding, and Pyridine nucleotide-disulphide oxidoreductase
FN1149, FN1150, FN1151, FN1153, FN1154, FN1158 -> Mixed, incl. UvrD-like helicase C-terminal domain, and PD-(D/E)XK endonuclease-like domain, AddAB-type
FN0189, FN0190, FN0219, FN0220, FN0387, FN0474, FN0515, FN0516, FN0517, FN0576, FN0577, FN0579, FN0581, lolD, FN0583, FN0584, FN0585, FN0586, FN0818, FN0821, hflX, FN0824, FN0825, FN0826, FN0827, FN0828, FN1144, FN1145, FN1147, FN1148, FN1260, FN1261, FN1262, FN1267, FN1270, FN1271, FN1272, FN1273, FN1274, FN1275, FN1276, FN1321, FN1780 -> Mixed, incl. Phosphorelay signal transduction system, and Efflux transmembrane transporter activity
FN0474, FN0515, FN0516, FN0517, FN0818, FN0821, hflX, FN0824, FN0825, FN0826, FN0827, FN0828, FN1144, FN1145, FN1147, FN1148, FN1267, FN1270, FN1271, FN1272, FN1273, FN1274, FN1275, FN1276, FN1321 -> Mixed, incl. Efflux transmembrane transporter activity, and Acriflavin resistance protein
FN0474, FN0515, FN0516, FN0517, FN0825, FN0826, FN0827, FN0828, FN1267, FN1270, FN1271, FN1272, FN1273, FN1274, FN1275, FN1276, FN1321 -> Mixed, incl. Efflux transmembrane transporter activity, and Acriflavin resistance protein
FN0474, FN0515, FN0516, FN0517, FN0825, FN0826, FN0827, FN0828, FN1273, FN1274, FN1275, FN1321 -> Efflux transmembrane transporter activity, and Acriflavin resistance protein
FN0515, FN0516, FN0517, FN1273, FN1274, FN1275 -> Efflux transmembrane transporter activity, and Acriflavin resistance protein
FN1267, FN1270, FN1271, FN1272, FN1276 -> Mixed, incl. Peptidase S49, and Bacterial nucleoid
FN0189, FN0190, FN0219, FN0220, FN0387, FN0576, FN0577, FN0579, FN0581, lolD, FN0583, FN0584, FN0585, FN0586, FN1260, FN1261, FN1262, FN1780 -> Mixed, incl. Phosphorelay signal transduction system, and PepSY domain
